Ribosome 30S subunit in Granulicatella adiacens FDAARGOS 1477

Genome GCF_019931005.1 (Bacilli); 21 of 21 orthologous groups present.

- RpsA, Ribosomal protein S1 (COG0539): K8O88_RS09015 (WP_005605707.1, 397 aa)
- RpsB, Ribosomal protein S2 (COG0052): K8O88_RS09590 (WP_039848780.1, 256 aa)
- RpsC, Ribosomal protein S3 (COG0092): K8O88_RS03135 (WP_005607471.1, 220 aa)
- RpsD, Ribosomal protein S4 or related protein (COG0522): K8O88_RS09265 (WP_005605618.1, 203 aa)
- RpsE, Ribosomal protein S5 (COG0098): K8O88_RS03080 (WP_005607452.1, 166 aa)
- RpsF, Ribosomal protein S6 (COG0360): K8O88_RS04800 (WP_005608182.1, 99 aa)
- RpsG, Ribosomal protein S7 (COG0049): K8O88_RS03185 (WP_005607491.1, 156 aa)
- RpsH, Ribosomal protein S8 (COG0096): K8O88_RS03095 (WP_005607457.1, 132 aa)
- RpsI, Ribosomal protein S9 (COG0103): K8O88_RS08440 (WP_005605904.1, 130 aa)
- RpsJ, Ribosomal protein S10 (COG0051): K8O88_RS03170 (WP_039849279.1, 102 aa)
- RpsK, Ribosomal protein S11 (COG0100): K8O88_RS03040 (WP_005607440.1, 128 aa)
- RpsL, Ribosomal protein S12 (COG0048): K8O88_RS03190 (WP_005607493.1, 137 aa)
- RpsM, Ribosomal protein S13 (COG0099): K8O88_RS03045 (WP_005607442.1, 121 aa)
- RpsN, Ribosomal protein S14 (COG0199): K8O88_RS03100 (WP_005607459.1, 61 aa), K8O88_RS05615 (WP_005606389.1, 89 aa)
- RpsO, Ribosomal protein S15P/S13E (COG0184): K8O88_RS07895 (WP_005606669.1, 89 aa)
- RpsP, Ribosomal protein S16 (COG0228): K8O88_RS07670 (WP_005606737.1, 90 aa)
- RpsQ, Ribosomal protein S17 (COG0186): K8O88_RS03120 (WP_039849226.1, 88 aa)
- RpsR, Ribosomal protein S18 (COG0238): K8O88_RS04790 (WP_005608178.1, 80 aa)
- RpsS, Ribosomal protein S19 (COG0185): K8O88_RS03145 (WP_005607475.1, 93 aa)
- RpsT, Ribosomal protein S20 (COG0268): K8O88_RS02675 (WP_039849208.1, 84 aa)
- RpsU, Ribosomal protein S21 (COG0828): K8O88_RS09165 (WP_005605651.1, 57 aa)
